Protein ubiquitination in Cryptosporidium meleagridis

Class: Protein modification. Proteins placed by automatic annotation (unreviewed entries).

Other members. Genes: CmeUKMEL1_02275 (A0A2P4YX65), CmeUKMEL1_04110 (A0A2P4YY91), CmeUKMEL1_05465 (A0A2P4YZ09), CmeUKMEL1_05605 (A0A2P4YZ91), CmeUKMEL1_06775 (A0A2P4YZQ7), CmeUKMEL1_12000 (A0A2P4Z2X7), CmeUKMEL1_16530 (A0A2P4Z5G8), CmeUKMEL1_17085 (A0A2P4Z5Q9), CmeUKMEL1_18310 (A0A2P4Z6I2)
